# Butanoate metabolism - Thermococcus gorgonarius
KEGG pathway tgg00650
Organism: Thermococcus gorgonarius (Prokaryotes > Archaea > Methanobacteriota > Thermococcus)
Derived from the reference map by orthology, which does not show that the pathway is active here.
Class: Metabolism > Carbohydrate metabolism

Reactions
- Acetyl-CoA <=> Acetoacetyl-CoA. 2 Acetyl-CoA <=> CoA + Acetoacetyl-CoA (R00238, EC 2.3.1.9). Catalysed by acetyl-CoA C-acetyltransferase: A3K92_07115.
- Acetoacetyl-CoA + Acetyl-CoA => (S)-3-Hydroxy-3-methylglutaryl-CoA. (S)-3-Hydroxy-3-methylglutaryl-CoA + CoA <=> Acetyl-CoA + H2O + Acetoacetyl-CoA (R01978, EC 2.3.3.10). Catalysed by hydroxymethylglutaryl-CoA synthase: A3K92_07110.
- 4-Aminobutanoate <=> Succinate semialdehyde. 4-Aminobutanoate + 2-Oxoglutarate <=> Succinate semialdehyde + L-Glutamate (R01648, EC 2.6.1.19). Catalysed by 4-aminobutyrate aminotransferase: A3K92_08800, A3K92_05385.
- Pyruvate => Acetyl-CoA. 2 Reduced ferredoxin + Acetyl-CoA + CO2 + 2 H+ <=> 2 Oxidized ferredoxin + Pyruvate + CoA (R01196, EC 1.2.7.1, 1.2.7.11). Catalysed by pyruvate ferredoxin oxidoreductase alpha subunit: porA (A3K92_07980); pyruvate ferredoxin oxidoreductase beta subunit: A3K92_07985; pyruvate ferredoxin oxidoreductase delta subunit: porD (A3K92_07975); 2-oxoglutarate/2-oxoacid ferredoxin oxidoreductase subunit alpha: A3K92_02990, A3K92_03005; 2-oxoglutarate/2-oxoacid ferredoxin oxidoreductase subunit beta: A3K92_02995, A3K92_03010; 2-oxoisovalerate/pyruvate ferredoxin oxidoreductase gamma subunit: A3K92_07955.
- Maleic acid <=> Fumarate (R01087, EC 5.2.1.1). Catalysed by maleate isomerase: A3K92_05090.
- Glutaconyl-1-CoA => Crotonoyl-CoA. Glutaconyl-1-CoA <=> Crotonoyl-CoA + CO2 (R03028, EC 1.3.8.6, 7.2.4.5). Catalysed by carboxybiotin decarboxylase: A3K92_00515; glutaconyl-CoA/methylmalonyl-CoA decarboxylase subunit gamma: A3K92_00520; glutaconyl-CoA/methylmalonyl-CoA decarboxylase subunit delta: A3K92_00525.

Compounds on the reference map, across all species
Pyruvate; Acetyl-CoA; L-Glutamate; 2-Oxoglutarate; Succinate; Succinyl-CoA; Fumarate; Methanol; Butanoyl-CoA; Acetoacetate; Acetone; Succinate semialdehyde; Butanoic acid; Acetoacetyl-CoA; 4-Aminobutanoate; (S)-3-Hydroxy-3-methylglutaryl-CoA; (R)-Malate; Diacetyl; (R)-Acetoin; Crotonoyl-CoA; 4-Hydroxybutanoic acid; (R)-3-Hydroxybutanoate; (S)-3-Hydroxybutanoyl-CoA; Maleic acid; Butanal; (S)-Acetoin; Propan-2-ol; Vinylacetyl-CoA; Glutaconyl-1-CoA; Butanoylphosphate; 2-Hydroxyglutarate; (R,R)-Butane-2,3-diol; (S,S)-Butane-2,3-diol; 2-Hydroxyglutaryl-CoA; (R)-3-Hydroxybutanoyl-CoA; (R)-3-((R)-3-Hydroxybutanoyloxy)butanoate; (S)-2-Acetolactate; 1-Butanol; Poly-beta-hydroxybutyrate; 3-Butynoate; 3-Butyn-1-al; 3-Butyn-1-ol; 4-Hydroxybutyryl-CoA; Methyl acetate; meso-2,3-Butanediol; Propane; Butane

Related pathways
- Glycolysis / Gluconeogenesis; Citrate cycle (TCA cycle); Alanine, aspartate and glutamate metabolism; Arginine and proline metabolism; Pyruvate metabolism; Vitamin B6 metabolism
